L-methionine biosynthesis via de novo pathway in Deferribacter desulfuricans SSM1

Class: Amino-acid biosynthesis. Proteins placed by automatic annotation (unreviewed entries).

Sub-pathway: L-homoserine from L-aspartate
Step 1 of 3: aspartate kinase (EC 2.7.2.4). Genes: thrA (DEFDS_1178, D3PDH4)
  L-aspartate + ATP = 4-phospho-L-aspartate + ADP [RHEA:23776]
Step 2 of 3: aspartate-semialdehyde dehydrogenase (EC 1.2.1.11). Genes: asd (DEFDS_1418, D3PE56)
  L-aspartate 4-semialdehyde + phosphate + NADP(+) = 4-phospho-L-aspartate + NADPH + H(+) [RHEA:24284]
Step 3 of 3: homoserine dehydrogenase (EC 1.1.1.3). Genes: hom (DEFDS_1176, D3PDH2)
  L-homoserine + NADP(+) = L-aspartate 4-semialdehyde + NADPH + H(+) [RHEA:15761]

Sub-pathway: L-methionine from L-homocysteine (MetH route)
Step 1 of 1: methionine synthase (EC 2.1.1.13). Genes: metH (DEFDS_1683, D3P8U9)
  (6S)-5-methyl-5,6,7,8-tetrahydrofolate + L-homocysteine = (6S)-5,6,7,8-tetrahydrofolate + L-methionine [RHEA:11172]
